L-proline degradation into L-glutamate in Pacificimonas flava

Class: Amino-acid degradation. Proteins placed by automatic annotation (unreviewed entries).

Sub-pathway: L-glutamate from L-proline
Step 2 of 2: L-glutamate gamma-semialdehyde dehydrogenase (EC 1.2.1.88); proline dehydrogenase (EC 1.5.5.2). Genes: C725_2639 (M2U2E1), B5C34_13100 (A0A219B817)
  L-glutamate 5-semialdehyde + NAD(+) + H2O = L-glutamate + NADH + 2 H(+) [RHEA:30235]
  L-proline + a quinone = (S)-1-pyrroline-5-carboxylate + a quinol + H(+) [RHEA:23784]
